Phospholipid metabolism in Microcella alkaliphila

Class: Lipid metabolism. Proteins placed by automatic annotation (unreviewed entries).

Other members. Genes: EV140_1084 (A0A4Q7TP10), EV140_0554 (A0A4Q7TTJ6)
